Bacterial chemotaxis - Alicyclobacillus acidocaldarius subsp. acidocaldarius DSM 446
KEGG pathway aac02030
Organism: Alicyclobacillus acidocaldarius subsp. acidocaldarius DSM 446 (Prokaryotes > Bacteria > Bacilli > Alicyclobacillus)
Derived from the reference map by orthology, which does not show that the pathway is active here.
Class: Cellular Processes > Cell motility

Chemotaxis is the process by which cells sense chemical gradients in their environment and then move towards more favorable conditions. In chemotaxis, events at the receptors control autophosphorylation of the CheA histidine kinase, and the phosphohistidine is the substrate for the response regulator CheY, which catalyzes the transfer of the phosphoryl group to a conserved aspartate. The resulting CheY-P can interact with the switch mechanism in the motor. This interaction causes a change in behavior, such as in direction or speed of rotation of flagella.

[Interactions and regulation (reference wiring, genes placed by orthology)]
Aaci_1414 [cheA] activates Aaci_1404 [cheY] and Aaci_0673 [cheBR] by phosphorylation.
Aaci_0673 [cheBR] activates and inhibits Aaci_2137 [mcp]/Aaci_2305 [mcp] by demethylation.
Aaci_2137 [mcp]/Aaci_2305 [mcp] activates the complex of Aaci_1415 [cheW] + Aaci_1414 [cheA].
Aaci_1404 [cheY] acts indirectly on the complex of Aaci_1403 [fliN] + Aaci_1402 [fliM] + Aaci_1390 [fliG].
Aaci_1404 [cheY] dissociates from Aaci_1416 [cheC].
Aaci_1416 [cheC] binds Aaci_1417 [cheD].
Aaci_1417 [cheD] activates Aaci_2137 [mcp]/Aaci_2305 [mcp].
The complex of Aaci_1403 [fliN] + Aaci_1402 [fliM] + Aaci_1390 [fliG] acts indirectly on the complex of Aaci_0408 [motA] + Aaci_0409 [motB].
Aaci_1689 [cheR]/Aaci_0673 [cheBR] activates and inhibits Aaci_2137 [mcp]/Aaci_2305 [mcp] by methylation.
Aaci_1403 [fliN] inhibits Aaci_1404 [cheY] by dephosphorylation.
D-Ribose activates Aaci_2277 [rbsB]/Aaci_2902 [rbsB].

[Genes]
Aaci_2137: methyl-accepting chemotaxis sensory transducer [K03406]
Aaci_2305: putative methyl-accepting chemotaxis sensory transducer [K03406]
Aaci_2277: periplasmic binding protein/LacI transcriptional regulator [K10439]
Aaci_2902: periplasmic binding protein/LacI transcriptional regulator [K10439]
Aaci_1414: CheA signal transduction histidine kinase [K03407; EC 2.7.13.3]
Aaci_1415: CheW protein [K03408]
Aaci_1404: response regulator receiver protein [K03413]
Aaci_1416: CheC, inhibitor of MCP methylation [K03410]
Aaci_0673: signal transduction histidine kinase with CheB and CheR activity [K13924; EC 2.1.1.80, 3.1.1.61]
Aaci_1417: CheD [K03411; EC 3.5.1.44]
Aaci_1689: MCP methyltransferase, CheR-type [K00575; EC 2.1.1.80]
Aaci_1390: flagellar motor switch protein FliG [K02410]
Aaci_1402: flagellar motor switch protein FliM [K02416]
Aaci_1403: CheC, inhibitor of MCP methylation / FliN fusion protein [K02417]
Aaci_0408: MotA/TolQ/ExbB proton channel [K02556]
Aaci_0409: OmpA/MotB domain protein [K02557]
Aaci_2417: methyl-accepting chemotaxis sensory transducer
